Fatty acid biosynthesis in Camellia sinensis

Class: Lipid metabolism. Proteins placed by automatic annotation (unreviewed entries).

Member: beta-ketoacyl-[acyl-carrier-protein] synthase III (EC 2.3.1.180). Genes: HYC85_026843 (A0A7J7G8P1), HYC85_007226 (A0A7J7HNE4)
  malonyl-[ACP] + acetyl-CoA + H(+) = 3-oxobutanoyl-[ACP] + CO2 + CoA [RHEA:12080]
Member: 3-oxoacyl-[acyl-carrier-protein] reductase (EC 1.1.1.100). Genes: A0A077D7D9, A0A077D7S7, HYC85_006250 (A0A7J7HN45), HYC85_004559 (A0A7J7HYY7)
  a (3R)-hydroxyacyl-[ACP] + NADP(+) = a 3-oxoacyl-[ACP] + NADPH + H(+) [RHEA:17397]
Member: very-long-chain 3-oxoacyl-CoA synthase (EC 2.3.1.199). Genes: KCS2 (A0A4Y6JMA0), KCS6 (A0A4Y6JMH4), KCS1 (A0A4Y6JMS2), HYC85_027468 (A0A7J7G6I8), HYC85_027581 (A0A7J7G6R7), HYC85_020569 (A0A7J7GR38), HYC85_013970 (A0A7J7H4X3), HYC85_009342 (A0A7J7HHC6), HYC85_009598 (A0A7J7HI41), HYC85_009600 (A0A7J7HIA8), HYC85_007008 (A0A7J7HMU1), HYC85_006500 (A0A7J7HNT8), HYC85_007874 (A0A7J7HSL4), HYC85_008907 (A0A7J7HUY6), HYC85_008654 (A0A7J7HV04), HYC85_005258 (A0A7J7HYY5), HYC85_000343 (A0A7J7I400), HYC85_000687 (A0A7J7I5S6), HYC85_001155 (A0A7J7I614), HYC85_002687 (A0A7J7IB79), HYC85_003377 (A0A7J7IDB1)
  a very-long-chain acyl-CoA + malonyl-CoA + H(+) = a very-long-chain 3-oxoacyl-CoA + CO2 + CoA [RHEA:32727]
Member: very-long-chain (3R)-3-hydroxyacyl-CoA dehydratase (EC 4.2.1.134). Genes: HYC85_007019 (A0A7J7HMS6), HYC85_001649 (A0A7J7I5Y5)
  a very-long-chain (3R)-3-hydroxyacyl-CoA = a very-long-chain (2E)-enoyl-CoA + H2O [RHEA:45812]
Other members. Genes: HYC85_030118 (A0A7J7G0H2), HYC85_026185 (A0A7J7G6W8), HYC85_021547 (A0A7J7GHZ1), HYC85_014174 (A0A7J7H6Q8), HYC85_004909 (A0A7J7HZV0)
